Methane metabolism - Citrobacter tructae
KEGG pathway citz00680
Organism: Citrobacter tructae (Prokaryotes > Bacteria > Enterobacteria > Citrobacter)
Derived from the reference map by orthology, which does not show that the pathway is active here.
Only part of this genome's gene assignments is listed here.
Class: Metabolism > Energy metabolism

## Formaldehyde assimilation, ribulose monophosphate pathway (module M00345, complete in this genome)
(1) D-Ribulose 5-phosphate + Formaldehyde <=> D-arabino-Hex-3-ulose 6-phosphate (R05338, EC 4.1.2.43). Catalysed by 3-hexulose-6-phosphate synthase: hxlA (E4Z61_22610).
(2) D-arabino-Hex-3-ulose 6-phosphate <=> D-Fructose 6-phosphate (R05339, EC 5.3.1.27). Catalysed by 6-phospho-3-hexuloisomerase: hxlB (E4Z61_22605).
(3) D-Fructose 6-phosphate => D-Fructose 1,6-bisphosphate. ATP + D-Fructose 6-phosphate <=> ADP + D-Fructose 1,6-bisphosphate (R00756, EC 2.7.1.11). Catalysed by 6-phosphofructokinase 1: pfkA (E4Z61_16135); 6-phosphofructokinase 2: pfkB (E4Z61_03795).
(4) D-Fructose 1,6-bisphosphate <=> D-Glyceraldehyde 3-phosphate. D-Fructose 1,6-bisphosphate <=> Glycerone phosphate + D-Glyceraldehyde 3-phosphate (R01068, EC 4.1.2.13). Catalysed by fructose-bisphosphate aldolase, class II: E4Z61_15195, fbaA (E4Z61_20945); fructose-bisphosphate aldolase, class I: fbaB (E4Z61_02210).

## Serine biosynthesis, glycerate-3P => serine (module M00020, complete in this genome)
(1) 3-Phospho-D-glycerate => 3-Phosphonooxypyruvate. 3-Phospho-D-glycerate + NAD+ <=> 3-Phosphonooxypyruvate + NADH + H+ (R01513, EC 1.1.1.95). Catalysed by D-3-phosphoglycerate dehydrogenase / 2-oxoglutarate reductase: serA (E4Z61_21000).
(2) 3-Phosphonooxypyruvate => O-Phospho-L-serine. O-Phospho-L-serine + 2-Oxoglutarate <=> 3-Phosphonooxypyruvate + L-Glutamate (R04173, EC 2.6.1.52). Catalysed by phosphoserine aminotransferase: serC (E4Z61_09240).
(3) O-Phospho-L-serine => L-Serine. O-Phospho-L-serine + H2O <=> L-Serine + Orthophosphate (R00582, EC 3.1.3.3). Catalysed by phosphoserine phosphatase: E4Z61_13630.

## Further reactions
* Glycine => L-Serine. 5,10-Methylenetetrahydrofolate + Glycine + H2O <=> Tetrahydrofolate + L-Serine (R00945, EC 2.1.2.1). Catalysed by glycine hydroxymethyltransferase: E4Z61_23070.
* 2-Phospho-D-glycerate <=> Phosphoenolpyruvate. 2-Phospho-D-glycerate <=> Phosphoenolpyruvate + H2O (R00658, EC 4.2.1.11). Catalysed by enolase 1/2/3: E4Z61_21600.
* Phosphoenolpyruvate => Oxaloacetate. Orthophosphate + Oxaloacetate <=> H2O + Phosphoenolpyruvate + CO2 (R00345, EC 4.1.1.31). Catalysed by phosphoenolpyruvate carboxylase: E4Z61_15930.
* Oxaloacetate => (S)-Malate. (S)-Malate + NAD+ <=> Oxaloacetate + NADH + H+ (R00342, EC 1.1.1.37). Catalysed by malate dehydrogenase: mdh (E4Z61_19380).
* Acetate <=> Acetyl phosphate. ATP + Acetate <=> ADP + Acetyl phosphate (R00315, EC 2.7.2.1). Catalysed by acetate kinase: E4Z61_01280.
* Acetyl phosphate <=> Acetyl-CoA. Acetyl-CoA + Orthophosphate <=> CoA + Acetyl phosphate (R00230, EC 2.3.1.8). Catalysed by phosphate acetyltransferase: E4Z61_01275.
* Acetate <=> Acetyl-CoA. ATP + Acetate + CoA <=> AMP + Diphosphate + Acetyl-CoA (R00235, EC 6.2.1.1). Catalysed by acetyl-CoA synthetase: acs (E4Z61_15255).
* (2R)-3-Sulfolactate => 3-Sulfopyruvate. (2R)-3-Sulfolactate + NAD+ <=> 3-Sulfopyruvate + NADH + H+ (R07136, EC 1.1.1.37). Catalysed by malate dehydrogenase: mdh.
* D-Fructose 1,6-bisphosphate => D-Fructose 6-phosphate. D-Fructose 1,6-bisphosphate + H2O <=> D-Fructose 6-phosphate + Orthophosphate (R00762, EC 3.1.3.11). Catalysed by fructose-1,6-bisphosphatase II: glpX (E4Z61_16090), E4Z61_20920; fructose-1,6-bisphosphatase I: E4Z61_14340.
* L-Serine => 5,10-Methylenetetrahydromethanopterin. L-Serine + 5,6,7,8-Tetrahydromethanopterin <=> 5,10-Methylenetetrahydromethanopterin + Glycine + H2O (R09099, EC 2.1.2.1). Catalysed by glycine hydroxymethyltransferase: E4Z61_23070.
* 2-Phospho-D-glycerate <=> 3-Phospho-D-glycerate (R01518, EC 5.4.2.11, 5.4.2.12). Catalysed by 2,3-bisphosphoglycerate-dependent phosphoglycerate mutase: gpmA (E4Z61_09835); 2,3-bisphosphoglycerate-independent phosphoglycerate mutase: gpmM (E4Z61_17650); 2,3-bisphosphoglycerate-dependent phosphoglycerate mutase: gpmB (E4Z61_13595).
* Formate => CO2. Formate + NAD+ <=> H+ + CO2 + NADH (R00519, EC 1.17.1.9). Catalysed by formate dehydrogenase major subunit: E4Z61_16250, fdnG (E4Z61_16255); formate dehydrogenase iron-sulfur subunit: fdxH (E4Z61_16260); formate dehydrogenase subunit gamma: fdoI (E4Z61_16265).
* CO2 => Formate. CO2 + Hydrogen <=> Formate (R12754, EC 1.17.98.5). Catalysed by formate dehydrogenase (hydrogenase) / hydrogen-dependent carbon dioxide reductase: E4Z61_03475, E4Z61_15210.
* Pyruvate => Phosphoenolpyruvate. ATP + Pyruvate + H2O <=> AMP + Phosphoenolpyruvate + Orthophosphate (R00199, EC 2.7.9.2). Catalysed by pyruvate, water dikinase: ppsA (E4Z61_03935).
* S-(Hydroxymethyl)glutathione => S-Formylglutathione. S-(Hydroxymethyl)glutathione + NAD+ <=> S-Formylglutathione + NADH + H+ (R06983, EC 1.1.1.284). Catalysed by S-(hydroxymethyl)glutathione dehydrogenase / alcohol dehydrogenase: E4Z61_00280, E4Z61_05500.
* S-Formylglutathione => Formate. S-Formylglutathione + H2O <=> Formate + Glutathione (R00527, EC 3.1.2.12). Catalysed by S-formylglutathione hydrolase: fghA (E4Z61_01955).
* Trimethylamine N-oxide => Trimethylamine. Trimethylamine + 2 Ferricytochrome c + H2O <=> Trimethylamine N-oxide + 2 Ferrocytochrome c + 2 H+ (R02560, EC 1.7.2.3). Catalysed by trimethylamine-N-oxide reductase (cytochrome c): torA (E4Z61_01855), torA (E4Z61_10860); trimethylamine-N-oxide reductase (cytochrome c): E4Z61_10840.

## Other genes on the map
* torC (E4Z61_01850): trimethylamine-N-oxide reductase (cytochrome c), cytochrome c-type subunit TorC [K03532]
* torC (E4Z61_10865): trimethylamine-N-oxide reductase (cytochrome c), cytochrome c-type subunit TorC [K03532]
* torD (E4Z61_01860): TorA specific chaperone [K03533]
* torD (E4Z61_10855): TorA specific chaperone [K03533]

## Modules complete in this genome
* Serine biosynthesis, glycerate-3P => serine (M00020)
* Formaldehyde assimilation, ribulose monophosphate pathway (M00345)
